One subsystem of EMBL GEMs Nitrosomonas nitrosa Nm146, a genome-scale metabolic model of Nitrosomonas nitrosa Nm146: 7 reactions and 8 genes.
The model file names no subsystems; reactions are grouped by the subsystem or pathway that their identifiers have in BiGG, VMH, KEGG or MetaCyc, so a group may be only a fragment of its pathway.

1. Alanine racemase, EC 5.1.1.1
   L-Alanine <=> D-Alanine  (cytosol)
   Genes: WP_090669107.1

2. L-alanine transaminase, EC 2.6.1.2
   2-Oxoglutarate + L-Alanine <=> L-Glutamate + Pyruvate  (cytosol)
   Genes: WP_090669294.1

3. Aspartate transaminase, EC 2.6.1.1
   2-Oxoglutarate + L-Aspartate <=> L-Glutamate + Oxaloacetate  (cytosol)
   Genes: WP_090671172.1

4. Aspartate semialdehyde dehydrogenase  irreversible, EC 1.2.1.11
   4-Phospho-L-aspartate + H+ + Nicotinamide adenine dinucleotide phosphate - reduced => L-Aspartate 4-semialdehyde + Nicotinamide adenine dinucleotide phosphate + Phosphate  (cytosol)
   Genes: WP_090668398.1

5. L-asparaginase, EC 3.5.1.38
   L-Asparagine + H2O => L-Aspartate + Ammonium  (cytosol)
   Genes: WP_090666792.1

6. Asparagine synthase (glutamine-hydrolysing), EC 6.3.5.4
   L-Aspartate + ATP + L-Glutamine + H2O => AMP + L-Asparagine + L-Glutamate + H+ + Diphosphate  (cytosol)
   Genes: WP_090665604.1 or WP_090672575.1

7. L-aspartate oxidase, EC 1.4.3.2
   L-Aspartate + H2O + O2 => Hydrogen peroxide + Ammonium + Oxaloacetate  (cytosol)
   Genes: WP_090668346.1

Subsystem: Alanine and Aspartate Metabolism